Organism: Brachypodium stacei
Source: PlantRegMap
Method: promoter motif matches that lie in conserved elements or pass the FunTFBS conservation filter

Targets with a functional binding site (FunTFBS) (23):
Brast06G130600, Brast03G011800, Brast05G075300, Brast04G041500, Brast08G218100, Brast01G077500, Brast10G165200, Brast06G204300, Brast06G230100, Brast02G207800, Brast03G147500, Brast02G248100, Brast03G076300, Brast05G228000, Brast04G003100, Brast04G091500, Brast04G182200, Brast08G059100, Brast02G263200, Brast02G173700, Brast05G057500, Brast01G315000, Brast09G200500

Targets with a motif in a conserved element (62):
Brast01G054900, Brast01G061600, Brast01G088100, Brast01G155300, Brast01G176100, Brast01G292600, Brast01G310000, Brast01G329200, Brast01G371700, Brast02G010800, Brast02G018600, Brast02G080400, Brast02G104400, Brast02G137500, Brast02G218300, Brast02G326900, Brast02G367500, Brast03G000700, Brast03G041300, Brast03G084500, Brast03G141400, Brast04G056600, Brast04G073600, Brast04G073700, Brast04G077600,
Brast04G109300, Brast04G111600, Brast04G131400, Brast04G144000, Brast04G233200, Brast04G235100, Brast04G318500, Brast04G333000, Brast05G015300, Brast05G061900, Brast05G080900, Brast05G092000, Brast05G097000, Brast05G135300, Brast05G186900, Brast05G209000, Brast05G280800, Brast06G021500, Brast06G042100, Brast06G075200, Brast06G090900, Brast06G107900, Brast06G139200, Brast06G152100, Brast07G026300,
Brast07G029900, Brast07G077300, Brast07G094500, Brast07G184300, Brast08G191600, Brast08G236000, Brast09G089800, Brast10G040200, Brast10G077600, Brast10G101200, Brast10G156600, Brast10G193200

Regulon: Brast02G166000 targets
